A KEGG organism pathway
Organism: Tateyamaria omphalii (Prokaryotes > Bacteria > Alphaproteobacteria > Tateyamaria)
The steps and any description are KEGG's general ones. This genome's genes are matched to them by orthology.

Reaction sequence 1 (genes listed for only part of it):
1. Acetyl-CoA <=> Acetoacetyl-CoA. 2 Acetyl-CoA <=> CoA + Acetoacetyl-CoA (R00238, EC 2.3.1.9). Catalysed by acetyl-CoA C-acetyltransferase: BWR18_03150, BWR18_07125, BWR18_11730, BWR18_16275, BWR18_17890.
2. Acetoacetyl-CoA + Acetyl-CoA => (S)-3-Hydroxy-3-methylglutaryl-CoA. Reaction R01978. No gene is listed for this step.
3. (S)-3-Hydroxy-3-methylglutaryl-CoA => Acetoacetate + Acetyl-CoA. (S)-3-Hydroxy-3-methylglutaryl-CoA <=> Acetyl-CoA + Acetoacetate (R01360, EC 4.1.3.4). Catalysed by hydroxymethylglutaryl-CoA lyase: BWR18_08810.
4. Acetoacetate <=> (R)-3-Hydroxybutanoate. (R)-3-Hydroxybutanoate + NAD+ <=> Acetoacetate + NADH + H+ (R01361, EC 1.1.1.30). Catalysed by 3-hydroxybutyrate dehydrogenase: BWR18_07645, BWR18_08980.
5. From the product of step 3: Acetoacetate => Acetone. Reaction R01366. No gene is listed for this step.

Further reactions:
- Succinate semialdehyde => Succinate. Succinate semialdehyde + NAD+ + H2O <=> Succinate + NADH + H+ (R00713, EC 1.2.1.16). Catalysed by succinate-semialdehyde dehydrogenase / glutarate-semialdehyde dehydrogenase: BWR18_01765, gabD (BWR18_15050).
- Succinate semialdehyde => Succinate. Succinate semialdehyde + NADP+ + H2O <=> Succinate + NADPH + H+ (R00714, EC 1.2.1.16, 1.2.1.79). Catalysed by succinate-semialdehyde dehydrogenase / glutarate-semialdehyde dehydrogenase: BWR18_01765, gabD.
- Acetoacetate <=> Acetoacetyl-CoA. Succinyl-CoA + Acetoacetate <=> Succinate + Acetoacetyl-CoA (R00410, EC 2.8.3.5). Catalysed by 3-oxoacid CoA-transferase subunit A: BWR18_10575; 3-oxoacid CoA-transferase subunit B: BWR18_10585.
- Acetone => Methyl acetate. Acetone + NADPH + H+ + Oxygen <=> Methyl acetate + NADP+ + H2O (R10704, EC 1.14.13.226). Catalysed by acetone monooxygenase (methyl acetate-forming): BWR18_02365.
- Methyl acetate => Methanol. Methyl acetate + H2O <=> Acetate + Methanol (R10705, EC 3.1.1.114). Catalysed by methyl acetate hydrolase: BWR18_02360.
- Succinate <=> Fumarate. Quinone + Succinate <=> Hydroquinone + Fumarate (R02164, EC 1.3.5.1). Catalysed by succinate dehydrogenase flavoprotein subunit: BWR18_01065; succinate dehydrogenase iron-sulfur subunit: BWR18_01080; succinate dehydrogenase cytochrome b subunit: BWR18_01055; succinate dehydrogenase membrane anchor subunit: BWR18_01060; succinate dehydrogenase flavoprotein subunit: BWR18_17180; succinate dehydrogenase iron-sulfur subunit: BWR18_17195; succinate dehydrogenase subunit C: BWR18_17190; succinate dehydrogenase subunit D: BWR18_17185.
- Pyruvate => (S)-2-Acetolactate. (S)-2-Acetolactate + CO2 <=> 2 Pyruvate (R00226, EC 2.2.1.6). Catalysed by acetolactate synthase I/II/III large subunit: BWR18_01355, BWR18_05850; acetolactate synthase I/III small subunit: BWR18_05845.
- (R)-Acetoin <=> (R,R)-Butane-2,3-diol. (R,R)-Butane-2,3-diol + NAD+ <=> (R)-Acetoin + NADH + H+ (R02946, EC 1.1.1.4). Catalysed by (R,R)-butanediol dehydrogenase / meso-butanediol dehydrogenase / diacetyl reductase: BWR18_16985.
- Diacetyl => (R)-Acetoin. (R)-Acetoin + NAD+ <=> Diacetyl + NADH + H+ (R02855, EC 1.1.1.303). Catalysed by (R,R)-butanediol dehydrogenase / meso-butanediol dehydrogenase / diacetyl reductase: BWR18_16985.
- Crotonoyl-CoA <=> (S)-3-Hydroxybutanoyl-CoA. (S)-3-Hydroxybutanoyl-CoA <=> Crotonoyl-CoA + H2O (R03026, EC 4.2.1.150, 4.2.1.17). Catalysed by short-chain-enoyl-CoA hydratase: BWR18_16295; 3-hydroxyacyl-CoA dehydrogenase / enoyl-CoA hydratase / 3-hydroxybutyryl-CoA epimerase: BWR18_03145.
- (S)-3-Hydroxybutanoyl-CoA <=> Acetoacetyl-CoA. (S)-3-Hydroxybutanoyl-CoA + NAD+ <=> Acetoacetyl-CoA + NADH + H+ (R01975, EC 1.1.1.35). Catalysed by 3-hydroxyacyl-CoA dehydrogenase / enoyl-CoA hydratase / 3-hydroxybutyryl-CoA epimerase: BWR18_03145; 3-hydroxyacyl-CoA dehydrogenase: BWR18_00470.
- (S)-3-Hydroxybutanoyl-CoA <=> Acetoacetyl-CoA. (S)-3-Hydroxybutanoyl-CoA + NADP+ <=> Acetoacetyl-CoA + NADPH + H+ (R01976, EC 1.1.1.157). Catalysed by 3-hydroxybutyryl-CoA dehydrogenase: BWR18_13525.
- (S)-3-Hydroxybutanoyl-CoA <=> (R)-3-Hydroxybutanoyl-CoA (R03276, EC 5.1.2.3). Catalysed by 3-hydroxyacyl-CoA dehydrogenase / enoyl-CoA hydratase / 3-hydroxybutyryl-CoA epimerase: BWR18_03145.
- (R)-3-Hydroxybutanoyl-CoA <=> Acetoacetyl-CoA. (R)-3-Hydroxybutanoyl-CoA + NADP+ <=> Acetoacetyl-CoA + NADPH + H+ (R01977, EC 1.1.1.36). Catalysed by acetoacetyl-CoA reductase: BWR18_11735.
- (R)-3-Hydroxybutanoyl-CoA <=> Crotonoyl-CoA. (R)-3-Hydroxybutanoyl-CoA <=> Crotonoyl-CoA + H2O (R03027, EC 4.2.1.55). Catalysed by 3-hydroxybutyryl-CoA dehydratase: BWR18_11555.
- (R)-3-Hydroxybutanoyl-CoA <=> Poly-beta-hydroxybutyrate. n (R)-3-Hydroxybutanoyl-CoA <=> Poly-beta-hydroxybutyrate + n CoA (R04254, EC 2.3.1.304). Catalysed by poly[(R)-3-hydroxyalkanoate] polymerase subunit PhaC: BWR18_04570, BWR18_19540.
- Poly-beta-hydroxybutyrate <=> (R)-3-((R)-3-Hydroxybutanoyloxy)butanoate. Poly-beta-hydroxybutyrate + H2O <=> Poly[(R)-3-hydroxybutanoate]x + (R)-3-((R)-3-Hydroxybutanoyloxy)butanoate (R05118, EC 3.1.1.75). Catalysed by poly(3-hydroxybutyrate) depolymerase: BWR18_04565.
- Maleic acid <=> Fumarate (R01087, EC 5.2.1.1). Catalysed by maleate isomerase: BWR18_00750.
- meso-2,3-Butanediol <=> (S)-Acetoin. meso-2,3-Butanediol + NAD+ <=> (S)-Acetoin + NADH + H+ (R10504, EC 1.1.1.-). Catalysed by (R,R)-butanediol dehydrogenase / meso-butanediol dehydrogenase / diacetyl reductase: BWR18_16985.

This pathway is Butanoate metabolism - Tateyamaria omphalii.
KEGG pathway tom00650
Class: Metabolism > Carbohydrate metabolism
